Organism: Neisseria canis. Proteins placed by automatic annotation (unreviewed entries).

Sub-pathway: GMP from XMP (L-Gln route)
Step 1 of 1: GMP synthase (glutamine-hydrolyzing) (EC 6.3.5.2). Genes: guaA (NCTC10296_01613, A0A448D965)
  XMP + L-glutamine + ATP + H2O = GMP + L-glutamate + AMP + diphosphate + 2 H(+) [RHEA:11680]

Pathway: GMP biosynthesis (purine metabolism) in Neisseria canis.
